Propanoate degradation in Thermasporomyces composti

Class: Organic acid metabolism. Proteins placed by automatic annotation (unreviewed entries).

Member: aconitate hydratase (EC 4.2.1.3). Genes: DFJ64_3643 (A0A3D9V8S9)
  citrate = D-threo-isocitrate [RHEA:10336]
Member: 3-isopropylmalate dehydratase (EC 4.2.1.33). Genes: leuC (DFJ64_0612, A0A3D9V4Y5)
  (2R,3S)-3-isopropylmalate = (2S)-2-isopropylmalate [RHEA:32287]
